Pathway: Lysine degradation - Coxiella mudrowiae
KEGG pathway cey00310
Organism: Coxiella mudrowiae (Prokaryotes > Bacteria > other Gammaproteobacteria > Coxiella)
Genes are placed on KEGG's reference pathway by orthology. The organism may not use every step.
Class: Metabolism > Amino acid metabolism

Reactions:
[Dihydrolipoyllysine-residue succinyltransferase] S-glutaryldihydrolipoyllysine => Glutaryl-CoA. Glutaryl-CoA + Enzyme N6-(dihydrolipoyl)lysine <=> CoA + [Dihydrolipoyllysine-residue succinyltransferase] S-glutaryldihydrolipoyllysine (R02571, EC 2.3.1.61). Catalysed by 2-oxoglutarate dehydrogenase E2 component (dihydrolipoamide succinyltransferase): sucB (CleRT_04010).
Enzyme N6-(dihydrolipoyl)lysine => Enzyme N6-(lipoyl)lysine. Enzyme N6-(dihydrolipoyl)lysine + NAD+ <=> Enzyme N6-(lipoyl)lysine + NADH + H+ (R07618, EC 1.8.1.4). Catalysed by dihydrolipoyl dehydrogenase: lpdA (CleRT_12140).
